# Solute transport > carrier-mediated transport > CDF superfamily > CDF family

Organism: Pisum sativum
Source: MapMan bin assignment (PLAZA 5.0)

Solute transport > carrier-mediated transport > CDF superfamily > CDF family > iron/zinc cation transporter (Fe/Zn-CDF) (1):
Psat6g167000

Solute transport > carrier-mediated transport > CDF superfamily > CDF family > manganese cation transporter (Mn-CDF) (9):
Psat1g029120, Psat5g146880, Psat3g185840, Psat5g111840, Psat1g011480, Psat6g190320, Psat0s3373g0120, Psat2g050480, Psat4g170480

Solute transport > carrier-mediated transport > CDF superfamily > CDF family > zinc cation transporter (Zn-CDF) (6):
Psat1g109920, Psat1g147440, Psat3g068360, Psat4g164200, Psat6g106320, Psat7g211200

Solute transport > carrier-mediated transport > CDF superfamily > CDF family > metal cation transporter (1):
- Psat7g261000

Identifier: 24.2.9.2
Parent bin: Solute transport > carrier-mediated transport > CDF superfamily
Child terms with annotated genes: Solute transport > carrier-mediated transport > CDF superfamily > CDF family > iron/zinc cation transporter (Fe/Zn-CDF) (1); Solute transport > carrier-mediated transport > CDF superfamily > CDF family > manganese cation transporter (Mn-CDF) (9); Solute transport > carrier-mediated transport > CDF superfamily > CDF family > zinc cation transporter (Zn-CDF) (6); Solute transport > carrier-mediated transport > CDF superfamily > CDF family > metal cation transporter (1)
